A KEGG organism pathway
Organism: Paramagnetospirillum magneticum (Prokaryotes > Bacteria > Alphaproteobacteria > Paramagnetospirillum)
Derived from the reference map by orthology, which does not show that the pathway is active here.

Reactions:
- Palmitoyl-CoA => Hexadecanoic acid. Palmitoyl-CoA + H2O <=> CoA + Hexadecanoic acid (R01274, EC 3.1.2.2, 3.1.2.-). Catalysed by acyl-CoA thioesterase I: amb4327; acyl-CoA thioesterase: amb3349.

This pathway is Biosynthesis of unsaturated fatty acids - Paramagnetospirillum magneticum.
KEGG pathway mag01040
Class: Metabolism > Lipid metabolism
